A KEGG organism pathway
Organism: Xiphophorus hellerii (green swordtail) (Eukaryotes > Animals > Fishes > other Teleostei)
Genes are placed on KEGG's reference pathway by orthology. The organism may not use every step.

## Reactions
Sulfate <=> Adenylyl sulfate. ATP + Sulfate <=> Diphosphate + Adenylyl sulfate (R00529, EC 2.7.7.4). Catalysed by 3'-phosphoadenosine 5'-phosphosulfate synthase: 116713757, papss1 (116719915).
Adenylyl sulfate => 3'-Phosphoadenylyl sulfate. ATP + Adenylyl sulfate <=> ADP + 3'-Phosphoadenylyl sulfate (R00509, EC 2.7.1.25). Catalysed by 3'-phosphoadenosine 5'-phosphosulfate synthase: 116713757, papss1.
3'-Phosphoadenylyl sulfate => Adenylyl sulfate. 3'-Phosphoadenylyl sulfate + H2O <=> Adenylyl sulfate + Orthophosphate (R00508, EC 3.1.3.7). Catalysed by 3'(2'), 5'-bisphosphate nucleotidase: bpnt1 (116734160); Golgi-resident PAP phosphatase: bpnt2 (116721785).
Sulfite => Sulfate. Sulfite + Oxygen + H2O <=> Sulfate + Hydrogen peroxide (R00533, EC 1.8.3.1). Catalysed by sulfite oxidase: suox (116710959).
Hydrogen sulfide => S-Sulfanylglutathione. Hydrogen sulfide + Glutathione + Quinone <=> S-Sulfanylglutathione + Hydroquinone (R11929, EC 1.8.5.8). Catalysed by eukaryotic sulfide quinone oxidoreductase: sqor (116710467).
Methanethiol => Hydrogen sulfide. Methanethiol + Oxygen + H2O <=> Hydrogen sulfide + Formaldehyde + Hydrogen peroxide (R01851, EC 1.8.3.4). Catalysed by methanethiol oxidase: selenbp1 (116717875).
Thiosulfate => Sulfite. Thiosulfate + Cyanide ion <=> Sulfite + Thiocyanate (R01931, EC 2.8.1.1). Catalysed by thiosulfate/3-mercaptopyruvate sulfurtransferase: 116720675, 116735871, 116735872.

This pathway is Sulfur metabolism - Xiphophorus hellerii (green swordtail).
KEGG pathway xhe00920
Class: Metabolism > Energy metabolism
